Organism: Psychrobacillus psychrotolerans. Proteins placed by automatic annotation (unreviewed entries).

Sub-pathway: L-kynurenine from L-tryptophan
Step 1 of 2: tryptophan 2,3-dioxygenase (EC 1.13.11.11). Genes: kynA (SAMN05421670_3696, A0A1I6AWX5)
  L-tryptophan + O2 = N-formyl-L-kynurenine [RHEA:24536]
Step 2 of 2: arylformamidase (EC 3.5.1.9). Genes: kynB (SAMN05421670_3697, A0A1I6AX48)
  N-formyl-L-kynurenine + H2O = L-kynurenine + formate + H(+) [RHEA:13009]

Pathway: L-tryptophan degradation via kynurenine pathway (amino-acid degradation) in Psychrobacillus psychrotolerans.
